# Protein homeostasis > proteolysis > serine-type peptidase activities > S8-class protease (subtilisin) families > protease (SBT6.2)

Organism: Cardamine hirsuta
Source: MapMan bin assignment (PLAZA 5.0)

Genes assigned to this bin (1):
- CARHR227400

Identifier: 19.4.2.1.7
Parent bin: Protein homeostasis > proteolysis > serine-type peptidase activities > S8-class protease (subtilisin) families
